Organism: Oropetium thomaeum
Source: MapMan bin assignment (PLAZA 5.0)

Genes assigned to this bin (1):
- Ot_Chr6_g26294

MapMan bin: Lipid metabolism > lipid degradation > glycerol metabolism > FAD-dependent glycerol-3-phosphate dehydrogenase
Identifier: 5.7.4.4
Parent bin: Lipid metabolism > lipid degradation > glycerol metabolism
